tRNA modification in Tropicibacter oceani YMD87

Genome GCF_029958925.1 (Alphaproteobacteria); 37 of 67 orthologous groups present.

- DusA, tRNA-dihydrouridine synthase (COG0042; EC 1.3.1.91): QF118_RS10680 (WP_282299048.1, 342 aa), QF118_RS14465 (WP_282299748.1, 330 aa)
- MiaA, tRNA A37 N6-isopentenylltransferase MiaA (COG0324; EC 2.5.1.75): QF118_RS12720 (WP_282302476.1, 298 aa)
- MiaB, tRNA A37 methylthiotransferase MiaB (COG0621; EC 2.8.4.3): QF118_RS01395 (WP_282300849.1, 418 aa), QF118_RS06315 (WP_282301787.1, 454 aa), QF118_RS07940 (WP_282302091.1, 439 aa)
- TsaB, tRNA A37 threonylcarbamoyladenosine modification protein TsaB (COG1214): QF118_RS00610 (WP_282300703.1, 201 aa)
- TsaC, tRNA A37 threonylcarbamoyladenosine synthetase subunit TsaC/SUA5/YrdC (COG0009; EC 2.7.7.87): QF118_RS04515 (WP_282301457.1, 315 aa)
- TsaD, tRNA A37 threonylcarbamoyltransferase TsaD (COG0533; EC 2.3.1.234): QF118_RS03045 (WP_282301178.1, 360 aa)
- TsaE, tRNA A37 threonylcarbamoyladenosine biosynthesis protein TsaE (COG0802): QF118_RS03115 (WP_282301192.1, 157 aa)
- TrmB, tRNA G46 N7-methylase TrmB (COG0220; EC 2.1.1.33): QF118_RS07895 (WP_282302082.1, 238 aa)
- TrmD, tRNA G37 N-methylase TrmD (COG0336; EC 2.1.1.228): QF118_RS14360 (WP_282299731.1, 269 aa)
- MnmA, tRNA U34 2-thiouridine synthase MnmA/TrmU, contains the PP-loop ATPase domain (COG0482; EC 2.8.1.13): QF118_RS11895 (WP_282299272.1, 380 aa)
- MnmC, tRNA U34 5-methylaminomethyl-2-thiouridine-forming methyltransferase MnmC (COG4121; EC 2.1.1.61): QF118_RS00380 (WP_282300661.1, 221 aa)
- MnmE, tRNA U34 5-carboxymethylaminomethyl modifying GTPase MnmE/TrmE (COG0486): QF118_RS03250 (WP_282301218.1, 427 aa)
- MnmG, tRNA U34 5-carboxymethylaminomethyl modifying enzyme MnmG/GidA (COG0445): QF118_RS03255 (WP_282301219.1, 622 aa)
- PcnB, tRNA nucleotidyltransferase/poly(A) polymerase (COG0617; EC 2.7.7.72): QF118_RS03385 (WP_282301243.1, 388 aa)
- QueA, S-adenosylmethionine:tRNA-ribosyltransferase-isomerase (queuine synthetase) (COG0809; EC 2.4.99.17): QF118_RS14940 (WP_282299838.1, 350 aa)
- QueG, Epoxyqueuosine reductase QueG (queuosine biosynthesis) (COG1600; EC 1.17.99.6): QF118_RS08105 (WP_282302432.1, 339 aa), QF118_RS16290 (WP_282300099.1, 1063 aa)
- Gcd14, tRNA A58 N-methylase Trm61 (COG2519; EC 2.1.1.220): QF118_RS15035 (WP_282299857.1, 239 aa)
- SelU, tRNA 2-selenouridine synthase SelU, contains rhodanese domain (COG2603; EC 2.5.1.-): QF118_RS17795 (WP_282300377.1, 352 aa)
- SpoU, tRNA G18 (ribose-2'-O)-methylase SpoU (COG0566; EC 2.1.1.34): QF118_RS16145 (WP_282300072.1, 257 aa)
- TadA, tRNA(Arg) A34 adenosine deaminase TadA (COG0590; EC 3.5.4.33): QF118_RS07275 (WP_282301964.1, 149 aa)
- RluF, tRNA(Tyr)-35 pseudouridylate synthase RluF (COG1187): QF118_RS07270 (WP_282301963.1, 272 aa), QF118_RS07280 (WP_282301965.1, 185 aa)
- Tgt, Queuine/archaeosine tRNA-ribosyltransferase (COG0343; EC 2.4.2.29): QF118_RS11580 (WP_282299216.1, 375 aa)
- TilS, tRNA(Ile)-lysidine synthase TilS/MesJ or tRNA-C32 2-thiocytidine synthase TtcA (COG0037; EC 6.3.4.19;EC 2.8.1.-): QF118_RS02795 (WP_282301129.1, 467 aa), QF118_RS05705 (WP_282301681.1, 445 aa), QF118_RS06895 (WP_282301895.1, 287 aa)
- Trm4, tRNA-C34 or C48 C5-methylase Trm4/Trm9 (COG0144; EC:2.1.1.229;EC 2.1.1.-): QF118_RS00435 (WP_282300671.1, 417 aa), QF118_RS13780 (WP_282299625.1, 386 aa)
- Trm5, tRNA-G37 N-methylase Trm5 (COG2520; EC 2.1.1.228): QF118_RS14880 (WP_282299826.1, 225 aa)
- Trm7, tRNA-C32/G34 (ribose-2'-O)-methylase Trm7 (COG0293; EC 2.1.1.205): QF118_RS13495 (WP_282299570.1, 241 aa)
- TrmA, tRNA/tmRNA/rRNA uracil-C5-methylase, TrmA/RlmC/RlmD family (COG2265; EC 2.1.1.35;EC 2.1.1.189;EC 2.1.1.190): QF118_RS03400 (WP_282301246.1, 408 aa), QF118_RS19615 (WP_282302679.1, 231 aa)
- TrmFO, Folate-dependent tRNA-U54 methylase TrmFO/GidA (COG1206; EC 2.1.1.74): QF118_RS11945 (WP_282299282.1, 456 aa)
- TrmJ, tRNA-C32,U32 (ribose-2'-O)-methylase TrmJ or a related methyltransferase (COG0565; EC 2.1.1.200): QF118_RS13580 (WP_282299587.1, 253 aa)
- Dcm, tRNA-C38 C5-methylase DNMT2/TRDMT1 (COG0270; EC 2.1.1.204): QF118_RS05980 (WP_282301730.1, 357 aa)
- CmoM, tRNA-U34 5-carboxymethoxyuridine methylase CmoM (COG2227; EC:2.1.1.-): QF118_RS03190 (WP_282301207.1, 245 aa), QF118_RS08050 (WP_282302112.1, 399 aa), QF118_RS08120 (WP_282302124.1, 204 aa)
- TapT, tRNA-U47 aminocarboxypropyltransferase TapT (COG1187; EC:2.5.1.25): QF118_RS07270 (WP_282301963.1, 272 aa), QF118_RS07280 (WP_282301965.1, 185 aa)
- TrmN6, tRNA1(Val) A37 N6-methylase TrmN6 (COG4123; EC 2.1.1.223): QF118_RS04630 (WP_282301478.1, 256 aa)
- TrmO, tRNA (Thr-GGU) A37 N6-methylase (COG1720; EC 2.1.1.-): QF118_RS16715 (WP_282300179.1, 160 aa)
- Trm14, tRNA-G6 N2-methylase Trm14 (COG0116; EC 2.1.1.256): QF118_RS08270 (WP_282302151.1, 368 aa)
- TruA, tRNA-U38,U39,U40 pseudouridine synthase TruA (COG0101; EC 5.4.99.12): QF118_RS17480 (WP_282300317.1, 260 aa)
- TruB, tRNA-U55 pseudouridine synthase TruB (COG0130; EC 5.4.99.25): QF118_RS04835 (WP_282301512.1, 304 aa)
Not found in this genome: MiaE (COG4445), TcdA (COG1179), Bud32 (COG3642), Pcc1 (COG2892), Trm11 (COG1041), QueC (COG0603), QueD (COG0720), QueE (COG0602), QueFC (COG0780), CCA1 (COG1746), Cgi121 (COG1617), Pus10 (COG1258), SEN2 (COG1676), Tan1 (COG1818), Thg1 (COG4021), TiaS (COG1571), TmcA (COG1444), TmcAL (COG1323), Trl1 (COG5324), CmoB (COG0500), TrmK (COG2384), TrmL (COG0219), TrmR (COG4122), TrmY (COG1901), Trm1 (COG1867), Trm10 (COG2419), TruD (COG0585), Tyw1 (COG0731), Tyw3 (COG1590),  (COG2117)
